# Neuroactive ligand-receptor interaction - Sander lucioperca (pikeperch) (part 2 of 2)
KEGG pathway sluc04080
Organism: Sander lucioperca (pikeperch) (Eukaryotes > Animals > Fishes > other Teleostei)
The steps and any description are KEGG's general ones. This genome's genes are matched to them by orthology.

Genes
  trhrb (116047147): thyrotropin-releasing hormone receptor b [K04282]
  ghsra (116057716): growth hormone secretagogue receptor a [K04284]
  mtnr1aa (116051760): melatonin receptor type 1A-A [K04285]
  mtnr1al (116062443): melatonin receptor type 1A-like [K04285]
  mtnr1c (116064452): melatonin receptor type 1C isoform X2 [K04285]
  mtnr1bb (116037110): melatonin receptor type 1B-B [K04286]
  mtnr1ba (116048427): melatonin receptor type 1B-A [K04286]
  s1pr1 (116059031): sphingosine 1-phosphate receptor 1 isoform X1 [K04288]
  lpar1 (116045146): lysophosphatidic acid receptor 1 [K04289]
  s1pr3a (116055446): sphingosine 1-phosphate receptor 3a [K04290]
  116062837: sphingosine 1-phosphate receptor 3 [K04290]
  116042609: lysophosphatidic acid receptor 2-like [K04291]
  116042613: lysophosphatidic acid receptor 2-like [K04291]
  lpar2a (116059467): lysophosphatidic acid receptor 2a [K04291]
  s1pr2 (116059517): sphingosine 1-phosphate receptor 2 [K04292]
  s1pr4 (116055462): sphingosine 1-phosphate receptor 4 [K04293]
  lpar3 (116055249): lysophosphatidic acid receptor 3 [K04294]
  s1pr5b (116040557): sphingosine 1-phosphate receptor 5b [K04295]
  s1pr5a (116065433): sphingosine 1-phosphate receptor 5a [K04295]
  116053330: leukotriene B4 receptor 1-like [K04296]
  116053332: leukotriene B4 receptor 1-like [K04296]
  si:dkey-148a17.6 (116060689): leukotriene B4 receptor 1 isoform X1 [K04296]
  116066506: leukotriene B4 receptor 2-like [K04296]
  ltb4r2b (116048835): leukotriene B4 receptor 2b [K04297]
  116042701: P2Y purinoceptor 14-like [K04299]
  116042702: P2Y purinoceptor 14-like [K04299]
  116042783: P2Y purinoceptor 14-like [K04299]
  116042969: P2Y purinoceptor 14-like [K04299]
  116054959: P2Y purinoceptor 14 [K04299]
  gpr206 (116054969): P2Y purinoceptor 14 [K04299]
  rxfp1 (116062487): relaxin receptor 1 [K04306]
  rxfp2a (116036915): relaxin receptor 2a [K04307]
  116035061: prolactin-releasing peptide receptor-like [K04314]
  prlh2r (116035809): prolactin releasing hormone 2 receptor [K04314]
  si:dkey-202l22.3 (116047749): 7 transmembrane receptor domain-containing protein [K04314]
  prlhr2a (116053915): prolactin releasing hormone receptor 2a [K04314]
  mchr1a (116042778): melanin-concentrating hormone receptor 1 [K04320]
  mchr1b (116065462): melanin-concentrating hormone receptor 1 [K04320]
  cysltr1 (116036615): cysteinyl leukotriene receptor 1 [K04322]
  cysltr3 (116064562): cysteinyl leukotriene receptor 2 [K04322]
  calcr (116066985): calcitonin gene-related peptide type 1 receptor [K04576]
  calcrl2 (116040885): calcitonin gene-related peptide type 1 receptor isoform X2 [K04577]
  calcrlb (116044495): calcitonin gene-related peptide type 1 receptor isoform X1 [K04577]
  calcrla (116047622): calcitonin gene-related peptide type 1 receptor [K04577]
  crhr1 (116035212): corticotropin-releasing factor receptor 1 isoform X1 [K04578]
  116061376: corticotropin-releasing factor receptor 1-like isoform X1 [K04578]
  crhr2 (116046225): corticotropin-releasing factor receptor 2 [K04579]
  gipr (116039916): gastric inhibitory polypeptide receptor [K04580]
  116067525: glucagon-like peptide 2 receptor [K04582]
  gcgrb (116042805): glucagon receptor [K04583]
  gcgra (116059523): glucagon receptor [K04583]
  ghrhrl (116063486): growth hormone releasing hormone receptor, like [K04584]
  pth1r (116045964): parathyroid hormone/parathyroid hormone-related peptide receptor [K04585]
  pth3r (116061374): parathyroid hormone 3 receptor [K04585]
  pth2ra (116037765): parathyroid hormone 2 receptor a [K04586]
  adcyap1r1b (116038114): pituitary adenylate cyclase-activating polypeptide type I receptor isoform X1 [K04587]
  adcyap1r1a (116046223): adenylate cyclase activating polypeptide 1a (pituitary) receptor type I isoform X2 [K04587]
  116044839: secretin receptor isoform X1 [K04588]
  vipr1b (116038031): vasoactive intestinal polypeptide receptor 1b [K04589]
  ghrhrb (116038115): pituitary adenylate cyclase-activating polypeptide type I receptor [K04589]
  116046249: vasoactive intestinal polypeptide receptor 1-like [K04589]
  116055114: vasoactive intestinal polypeptide receptor-like [K04589]
  116040029: vasoactive intestinal polypeptide receptor 2-like [K04590]
  vipr2 (116043983): vasoactive intestinal polypeptide receptor 2 isoform X1 [K04590]
  grm1b (116057666): metabotropic glutamate receptor 1b isoform X1 [K04603]
  grm1a (116066169): metabotropic glutamate receptor 1 isoform X2 [K04603]
  grm5a (116037088): glutamate receptor, metabotropic 5a isoform X2 [K04604]
  grm5b (116048237): metabotropic glutamate receptor 5b [K04604]
  grm2a (116041669): glutamate receptor, metabotropic 2a isoform X1 [K04605]
  grm2b (116051232): glutamate receptor, metabotropic 2b [K04605]
  grm3 (116045708): metabotropic glutamate receptor 3 [K04606]
  116051522: metabotropic glutamate receptor 4-like isoform X1 [K04607]
  116062114: metabotropic glutamate receptor 4-like isoform X1 [K04607]
  grm6b (116036156): glutamate receptor, metabotropic 6b [K04608]
  grm6a (116045463): glutamate receptor, metabotropic 6a [K04608]
  116062033: metabotropic glutamate receptor 7-like isoform X1 [K04609]
  116063564: metabotropic glutamate receptor 7-like isoform X1 [K04609]
  116036256: metabotropic glutamate receptor 8-like isoform X1 [K04610]
  grm8a (116039759): glutamate receptor, metabotropic 8a isoform X1 [K04610]
  gabbr1b (116035625): gamma-aminobutyric acid type B receptor subunit 1 isoform X2 [K04615]
  116051192: gamma-aminobutyric acid type B receptor subunit 2-like isoform X2 [K04615]
  gabbr1a (116059990): gamma-aminobutyric acid type B receptor subunit 1 [K04615]
  gabbr2 (116066922): gamma-aminobutyric acid type B receptor subunit 2 isoform X1 [K04615]
  gpr156 (116046852): probable G-protein coupled receptor 156 [K04617]
  116048322: nicotinic acetylcholine receptor alpha-1 [K04803]
  chrna1 (116061777): nicotinic acetylcholine receptor alpha-1 [K04803]
  116053687: nicotinic acetylcholine receptor alpha-2 [K04804]
  chrna2b (116066077): nicotinic acetylcholine receptor alpha-2 [K04804]
  chrna3 (116037633): nicotinic acetylcholine receptor alpha-3 [K04805]
  116041067: nicotinic acetylcholine receptor alpha-4 [K04806]
  chrna5 (116037599): nicotinic acetylcholine receptor alpha-5 [K04807]
  chrna6 (116045765): nicotinic acetylcholine receptor alpha-6 [K04808]
  116052619: nicotinic acetylcholine receptor alpha-6 [K04808]
  chrna9a (116040595): nicotinic acetylcholine receptor alpha-9 [K04810]
  116064255: nicotinic acetylcholine receptor alpha-9 [K04810]
  chrna10a (116048333): nicotinic acetylcholine receptor alpha-10 [K04811]
  116065628: nicotinic acetylcholine receptor alpha-10 [K04811]
  chrnb1 (116042307): nicotinic acetylcholine receptor beta-1 [K04812]
  chrnb1l (116042389): nicotinic acetylcholine receptor beta-1 [K04812]
  chrnb3a (116045751): nicotinic acetylcholine receptor beta-3 [K04814]
  116052397: nicotinic acetylcholine receptor beta-3 [K04814]
  chrnb4 (116037634): nicotinic acetylcholine receptor beta-4 [K04815]
  chrnd (116040022): nicotinic acetylcholine receptor delta [K04816]
  chrne (116065010): nicotinic acetylcholine receptor epsilon [K04817]
  chrng (116037334): nicotinic acetylcholine receptor gamma [K04818]
  116033994: trace amine-associated receptor 13c-like [K05051]
  116033995: trace amine-associated receptor 7e-like [K05051]
  116034878: trace amine-associated receptor 13c-like [K05051]
  116036687: trace amine-associated receptor 13c-like [K05051]
  116036692: trace amine-associated receptor 13c-like [K05051]
  116036693: trace amine-associated receptor 13c-like [K05051]
  116040302: trace amine-associated receptor 7a-like [K05051]
  116040303: trace amine-associated receptor 13c-like [K05051]
  116040304: trace amine-associated receptor 13c-like [K05051]
  116040341: trace amine-associated receptor 13c-like [K05051]
  116040342: trace amine-associated receptor 13c-like [K05051]
  116040343: trace amine-associated receptor 13c-like [K05051]
  116040344: trace amine-associated receptor 7a-like [K05051]
  116040390: trace amine-associated receptor 13c-like [K05051]
  116042112: trace amine-associated receptor 13c-like [K05051]
  116042900: trace amine-associated receptor 13c-like [K05051]
  116043380: trace amine-associated receptor 13c-like [K05051]
  116043398: trace amine-associated receptor 7a-like [K05051]
  116044130: trace amine-associated receptor 13c-like [K05051]
  116044832: trace amine-associated receptor 13c-like [K05051]
  116045631: trace amine-associated receptor 13c-like [K05051]
  116045854: trace amine-associated receptor 13c-like [K05051]
  116047022: trace amine-associated receptor 1-like [K05051]
  116047024: trace amine-associated receptor 1-like [K05051]
  116047026: trace amine-associated receptor 1-like [K05051]
  116047027: trace amine-associated receptor 1-like [K05051]
  116047028: trace amine-associated receptor 1-like [K05051]
  116047029: trace amine-associated receptor 1-like [K05051]
  116048101: trace amine-associated receptor 7e-like [K05051]
  116048889: trace amine-associated receptor 13c-like [K05051]
  116049579: trace amine-associated receptor 13c-like [K05051]
  116049950: trace amine-associated receptor 1-like [K05051]
  116049951: trace amine-associated receptor 1-like [K05051]
  116049955: trace amine-associated receptor 1-like [K05051]
  116049957: trace amine-associated receptor 1-like [K05051]
  116049958: trace amine-associated receptor 1-like [K05051]
  116049960: trace amine-associated receptor 1-like [K05051]
  116049961: trace amine-associated receptor 1-like [K05051]
  116049962: trace amine-associated receptor 1-like [K05051]
  116049963: trace amine-associated receptor 1-like [K05051]
  116049964: trace amine-associated receptor 1-like [K05051]
  116049965: trace amine-associated receptor 1-like [K05051]
  116050240: trace amine-associated receptor 13c-like [K05051]
  116050259: trace amine-associated receptor 7e-like [K05051]
  116050268: trace amine-associated receptor 13c-like [K05051]
  116050330: trace amine-associated receptor 13c-like [K05051]
  116050333: trace amine-associated receptor 13c-like [K05051]
  116050334: trace amine-associated receptor 13c-like [K05051]
  116050348: trace amine-associated receptor 6-like [K05051]
  116050356: trace amine-associated receptor 13c-like [K05051]
  116050368: trace amine-associated receptor 4-like [K05051]
  116050375: trace amine-associated receptor 13c-like [K05051]
  116050379: trace amine-associated receptor 13c-like [K05051]
  116050384: trace amine-associated receptor 13c-like [K05051]
  116050388: trace amine-associated receptor 13c-like [K05051]
  116050394: trace amine-associated receptor 13c-like [K05051]
  116051176: trace amine-associated receptor 13c-like [K05051]
  116051180: trace amine-associated receptor 13c-like [K05051]
  116051212: trace amine-associated receptor 13c-like [K05051]
  116052247: trace amine-associated receptor 13c-like [K05051]
  116054496: trace amine-associated receptor 13c-like [K05051]
  116054862: trace amine-associated receptor 13c-like [K05051]
  116054866: trace amine-associated receptor 13c-like [K05051]
  116054867: trace amine-associated receptor 13c-like [K05051]
  116054869: trace amine-associated receptor 7a-like [K05051]
  116054873: trace amine-associated receptor 13c-like [K05051]
  116060088: trace amine-associated receptor 13c-like [K05051]
  116062642: trace amine-associated receptor 13c-like [K05051]
  118495542: trace amine-associated receptor 13c-like [K05051]
  118495650: trace amine-associated receptor 13c-like [K05051]
  118495656: trace amine-associated receptor 1-like [K05051]
  118495772: trace amine-associated receptor 1-like [K05051]
  118496096: trace amine-associated receptor 13c-like [K05051]
  116045304: neuromedin-U receptor 1-like [K05052]
  nmur3 (116051555): neuromedin-U receptor 2 [K05052]
  116053808: pyrokinin-1 receptor-like isoform X1 [K05052]
  nmur1a (116055483): neuromedin-U receptor 1 [K05052]
  mchr2b (116064503): melanin-concentrating hormone receptor 2 [K05054]
  lepr (116039135): leptin receptor [K05062]
  ghrb (116034736): growth hormone receptor b isoform X1 [K05080]
  116044846: growth hormone receptor [K05080]
  ghra (116054378): growth hormone receptor a [K05080]
  prlra (116062796): prolactin receptor a isoform X1 [K05081]
  116036608: gamma-aminobutyric acid receptor subunit alpha [K05175]
  gabra4 (116036611): gamma-aminobutyric acid receptor subunit alpha [K05175]
  116044434: gamma-aminobutyric acid receptor subunit alpha [K05175]
  gabra1 (116052770): gamma-aminobutyric acid receptor subunit alpha [K05175]
  gabra6b (116052771): gamma-aminobutyric acid receptor subunit alpha [K05175]
  gabra5 (116057019): gamma-aminobutyric acid receptor subunit alpha [K05175]
  gabra3 (116058232): gamma-aminobutyric acid receptor subunit alpha [K05175]
  gabra6a (116064410): gamma-aminobutyric acid receptor subunit alpha [K05175]
  gabra2a (116065797): gamma-aminobutyric acid receptor subunit alpha [K05175]
  116044433: gamma-aminobutyric acid receptor subunit beta [K05181]
  116052760: gamma-aminobutyric acid receptor subunit beta [K05181]
  gabrb3 (116057018): gamma-aminobutyric acid receptor subunit beta [K05181]
  gabrb2a (116064407): gamma-aminobutyric acid receptor subunit beta [K05181]
  gabrb1 (116065749): gamma-aminobutyric acid receptor subunit beta [K05181]
  gabrd (116040685): gamma-aminobutyric acid receptor subunit delta [K05184]
  116044684: gamma-aminobutyric acid receptor subunit gamma [K05186]
  gabrg2 (116052754): gamma-aminobutyric acid receptor subunit gamma [K05186]
  116057023: gamma-aminobutyric acid receptor subunit gamma [K05186]
  gabrg1 (116065781): gamma-aminobutyric acid receptor subunit gamma [K05186]
  gabrzb (116039432): gamma-aminobutyric acid receptor subunit pi [K05189]
  gabrr2a (116065813): gamma-aminobutyric acid receptor subunit rho-2a [K05190]
  gabrb4 (116058213): gamma-aminobutyric acid receptor subunit theta [K05192]
  glra1 (116062441): glycine receptor alpha-1 [K05193]
  glra2 (116047363): glycine receptor alpha-2 [K05194]
  116045758: glycine receptor alpha-3 [K05195]
  glrbb (116052912): glycine receptor beta [K05196]
  116056518: glycine receptor beta [K05196]
  gria1a (116052050): glutamate receptor 1 [K05197]
  116061952: glutamate receptor 1 [K05197]
  gria2b (116052901): glutamate receptor 2 [K05198]
  116056516: glutamate receptor 2 [K05198]
  116064749: glutamate receptor 3 isoform X1 [K05199]
  gria4a (116048251): glutamate receptor 4 [K05200]
  gria4b (116056010): glutamate receptor 4 [K05200]
  grik1a (116036946): glutamate receptor, ionotropic kainate 1 [K05201]
  116048371: glutamate receptor, ionotropic kainate 1 [K05201]
  grik2 (116035250): glutamate receptor, ionotropic kainate 2 [K05202]
  116066127: glutamate receptor, ionotropic kainate 2 [K05202]
  grik3 (116043137): glutamate receptor, ionotropic kainate 3 [K05203]
  grik4 (116047980): glutamate receptor, ionotropic kainate 4 [K05204]
  grik5 (116049768): glutamate receptor, ionotropic kainate 5 [K05205]
  116051688: glutamate receptor, ionotropic kainate 5 [K05205]
  grid1a (116056094): glutamate receptor delta-1 subunit [K05206]
  grid1b (116061063): glutamate receptor delta-1 subunit [K05206]
  grid2 (116056893): glutamate receptor delta-2 subunit [K05207]
  grin1a (116034713): glutamate receptor ionotropic, NMDA 1 [K05208]
  grin1b (116051630): glutamate receptor ionotropic, NMDA 1 [K05208]
  grin2aa (116065372): glutamate receptor ionotropic, NMDA 2A [K05209]
  grin2bb (116040426): glutamate receptor ionotropic, NMDA 2B [K05210]
  116065533: glutamate receptor ionotropic, NMDA 2B [K05210]
  116061373: glutamate receptor ionotropic, NMDA 2C [K05211]
  grin2ca (116063914): glutamate receptor ionotropic, NMDA 2C [K05211]
  grin2da (116046384): glutamate receptor ionotropic, NMDA 2D [K05212]
  grin2db (116049642): glutamate receptor ionotropic, NMDA 2D [K05212]
  grin3a (116048875): glutamate receptor ionotropic, NMDA 3A [K05213]
  grin3ba (116057336): glutamate receptor ionotropic, NMDA 3B [K05214]
  grin3bb (116060759): glutamate receptor ionotropic, NMDA 3B [K05214]
  p2rx2 (116056918): P2X purinoceptor 2 [K05216]
  p2rx3a (116052412): P2X purinoceptor 3 [K05217]
  p2rx3b (116060725): P2X purinoceptor 3 [K05217]
  116050513: P2X purinoceptor 4-like [K05218]
  116046528: P2X purinoceptor 5 [K05219]
  p2rx5 (116058244): P2X purinoceptor 5 [K05219]
  p2rx7 (116054296): P2X purinoceptor 7 [K05220]
  trpv1 (116058106): transient receptor potential cation channel subfamily V member 1 [K05222]
  nmbb (116060609): neuromedin B [K05223]
  116063018: gastrin-releasing peptide [K05224]
  apln (116052379): apelin [K05225]
  ccka (116035303): cholecystokinin a [K05226]
  cckb (116041265): cholecystokinin [K05226]
  116042980: cholecystokinin [K05226]
  edn3b (116041036): endothelin-3 [K05227]
  116050304: endothelin-3 [K05227]
  116044757: proopiomelanocortin [K05228]
  116055658: proopiomelanocortin [K05228]
  116066262: proopiomelanocortin [K05228]
  pmchl (116034793): pro-melanin-concentrating hormone, like [K05229]
  pmch (116060134): pro-MCH isoform X1 [K05229]
  116049409: neuropeptide Y [K05232]
  npy (116067029): neuropeptide Y [K05232]
  pyyb (116044219): peptide YY [K05233]
  pyya (116063514): peptide YY [K05233]
  nts (116046862): neurotensin [K05235]
  sst5 (116049057): somatostatin-1A [K05237]
  sst1.1 (116055549): somatostatin 1, tandem duplicate 1 [K05237]
  sst1.2 (116055552): somatostatin 1.2 [K05237]
  sst7 (116041037): cortistatin [K05238]
  tac1 (116035932): tachykinin 1 [K05239]
  116035996: tachykinin 1 [K05239]
  tac3a (116039025): tachykinin 3 [K05240]
  tac3b (118495345): tachykinin 3 [K05240]
  118494257: tachykinin 4 [K05241]
  avp (116053972): arginine vasopressin [K05242]
  oxt (116053970): oxytocin-neurophysin 1 isoform X1 [K05243]
  gal (116040206): galanin [K05244]
  hcrt (116059575): orexin [K05246]
  npffl (116051340): neuropeptide FF-amide peptide [K05247]
  116043498: urotensin 2 [K05248]
  nmu (116058745): neuromedin U [K05249]
  fshb (116043388): gonadotropin subunit beta-1 [K05251]
  tshba (116051618): thyroid stimulating hormone subunit beta a [K05251]
  116062135: thyrotropin subunit beta [K05251]
  gnrh3 (116055457): gonadotropin-releasing hormone 3 [K05252]
  gnrh2 (116065327): progonadoliberin-2 [K05252]
  trh (116062017): pro-thyrotropin-releasing hormone [K05253]
  ghrl (116041700): ghrelin/obestatin prepropeptide [K05254]
  116034132: corticotropin-releasing hormone [K05256]
  crhb (116037878): corticotropin releasing hormone b [K05256]
  116035392: urocortin 2/3 [K05257]
  ucn3l (116060211): urocortin 3, like [K05257]
  gip (118494309): gastric inhibitory polypeptide [K05258]
  116044513: glucagon [K05259]
  gcgb (116066258): glucagon b [K05259]
  ghrh (116037223): somatoliberin [K05260]
  adcyap1a (116045335): pituitary adenylate cyclase-activating polypeptide [K05262]
  adcyap1b (116045947): pituitary adenylate cyclase-activating polypeptide [K05262]
  116061787: vasoactive intestinal peptide [K05264]
  mlnr (116048511): growth hormone secretagogue receptor type 1 [K05266]
  116063931: growth hormone secretagogue receptor type 1-like [K05266]
  npb (116042651): preproneuropeptide B [K05267]
  116059374: preproneuropeptide B [K05267]
  prlh2 (116037863): prolactin releasing hormone 2 [K05269]
  smtla (116043900): somatolactin alpha [K05438]
  gh1 (116063544): somatotropin [K05438]
  116038578: prolactin [K05439]
  prl2 (116042077): prolactin 2 [K05439]
  prl (116052940): prolactin [K05439]
  116052925: thyroid hormone receptor alpha isoform X1 [K05547]
  thrab (116061025): thyroid hormone receptor alpha isoform X1 [K05547]
  tspo (116041632): translocator protein [K05770]
  116036927: glucocorticoid receptor [K05771]
  nr3c1 (116064259): glucocorticoid receptor [K05771]
  drd5a (116034940): D(1B) dopamine receptor [K05840]
  116056393: D(1)-like dopamine receptor [K05840]
  116061138: D(5)-like dopamine receptor [K05840]
  116054584: islet amyloid polypeptide [K08039]
  thrb (116035514): thyroid hormone receptor beta isoform X1 [K08362]
  kiss1ra (116046232): KISS1 receptor a [K08374]
  kiss1rb (116054266): KISS1 receptor b [K08374]
  116042563: phe13-bombesin receptor-like [K08375]
  npffr2a (116054309): neuropeptide FF receptor 2a [K08375]
  116062942: neuropeptide FF receptor 2-like [K08375]
  npbwr2b (116059054): neuropeptides B/W receptor type 2 [K08377]
  116061246: pyroglutamylated RF-amide peptide receptor [K08378]
  p2ry8 (116039746): P2Y purinoceptor 8 [K08386]
  116050834: P2Y purinoceptor 13-like isoform X1 [K08388]
  118495112: P2Y purinoceptor 13-like [K08388]
  116037439: relaxin-3 receptor 1-like [K08397]
  rxfp3.3a2 (116043393): relaxin-3 receptor 1 [K08397]
  116043523: relaxin-3 receptor 1 [K08397]
  116047513: relaxin-3 receptor 1-like [K08397]
  rxfp3.3b (116054931): relaxin-3 receptor 1 [K08397]
  rxfp3 (116062947): relaxin-3 receptor 1 [K08397]
  rxfp3.2b (116063518): relaxin family peptide receptor 3.2b [K08397]
  lhb (116061694): gonadotropin subunit beta-2 [K08521]
  118493193: lutropin subunit beta [K08521]
  cga (116035667): glycoprotein hormones alpha chain isoform X1 [K08522]
  agt (116055721): angiotensinogen [K09821]
  calca (116034047): calcitonin/calcitonin-related polypeptide, alpha isoform X1 [K12332]
  116046825: calcitonin [K12332]
  admb (116046839): adrenomedullin [K12333]
  adma (116067737): adrenomedullin [K12333]
  pdyn (116058689): proenkephalin-B [K15840]
  edn1 (116047196): endothelin-1 [K16366]
  edn2 (116035494): endothelin-2 [K16367]
  si:ch211-202p1.5 (116037474): endothelin-2 [K16367]
  116049285: endothelin-2 [K16367]
  118493910: endothelin-2 [K16367]
  pgrmc2 (116036799): membrane-associated progesterone receptor component 2 [K17278]
  pgrmc1 (116055992): membrane-associated progesterone receptor component 1 [K17278]
  116040726: proenkephalin-A-like [K18832]
  rln1 (116034924): relaxin 3 [K22000]
  rln3b (116042583): relaxin 3 [K22000]
  116059533: relaxin 3 [K22000]
  insl3 (116037434): insulin-like 5 [K22001]
  insl5a (116039140): insulin-like 5 [K22001]
  ucn1 (116060326): urotensin 1 [K23142]
  pth2 (116065688): tuberoinfundibular peptide of 39 residues [K23143]
  uts2d (118496301): urotensin-2B [K24267]
  apela (116034359): apelin receptor early endogenous ligand [K25355]
  lypd6 (116044603): Ly-6/uPAR domain-containing protein 6 [K25367]
  gpha2 (116042245): glycoprotein hormone alpha-2 [K25483]
  gphb5 (116036739): glycoprotein hormone beta-5 [K25484]
  116042347: glycoprotein hormone beta-5 [K25484]
  nms (116064404): neuromedin S [K25690]
  npvf (116066983): pro-FMRFamide-related neuropeptide VF [K25692]
  pnocb (116046997): prepronociceptin b [K25696]
  pnoca (116057111): prepronociceptin [K25696]
  paqr9 (116060912): membrane progestin receptor epsilon [K26170]
  116035664: opioid growth factor receptor-like isoform X1 [K27951]
  ogfrl1 (116044116): opioid growth factor receptor-like protein 1 [K27951]
  ogfr (116061981): opioid growth factor receptor isoform X1 [K27951]
